One subsystem of EMBL GEMs Bosea robiniae DSM 26672, a genome-scale metabolic model of Bosea robiniae DSM 26672: 6 reactions and 17 genes.
The model file names no subsystems; reactions are grouped by the subsystem or pathway that their identifiers have in BiGG, VMH, KEGG or MetaCyc, so a group may be only a fragment of its pathway.

1. Alanine racemase, EC 5.1.1.1
   L-Alanine <-> D-Alanine  (cytosol)
   Genes: WP_091859721.1

2. D-Amino acid dehydrogenase, EC 1.4.99.1
   D-Alanine + Flavin adenine dinucleotide oxidized + H2O -> Flavin adenine dinucleotide reduced + Ammonium + Pyruvate  (cytosol)
   Genes: WP_091855492.1 or WP_091860557.1

3. L-alanine transaminase, EC 2.6.1.2
   2-Oxoglutarate + L-Alanine <-> L-Glutamate + Pyruvate  (cytosol)
   Genes: WP_091855504.1 or WP_091856910.1 or WP_091860478.1

4. Aspartate transaminase, EC 2.6.1.1
   2-Oxoglutarate + L-Aspartate <-> L-Glutamate + Oxaloacetate  (cytosol)
   Genes: WP_091855321.1 or WP_091855805.1 or WP_091856331.1 or WP_091857475.1 or WP_091859778.1 or WP_091860478.1 or WP_091861168.1

5. L-asparaginase, EC 3.5.1.38
   L-Asparagine + H2O -> L-Aspartate + Ammonium  (cytosol)
   Genes: WP_091857303.1

6. Asparagine synthase (glutamine-hydrolysing), EC 6.3.5.4
   L-Aspartate + ATP + L-Glutamine + H2O -> AMP + L-Asparagine + L-Glutamate + H+ + Diphosphate  (cytosol)
   Genes: WP_091855373.1 or WP_091857574.1 or WP_091858476.1 or WP_091858479.1

Genes: WP_091859721.1, WP_091855504.1, WP_091856910.1, WP_091860478.1, WP_091857303.1, WP_091855373.1, WP_091857574.1, WP_091858476.1, WP_091858479.1, WP_091855321.1, WP_091855805.1, WP_091856331.1, WP_091857475.1, WP_091859778.1, WP_091861168.1, WP_091855492.1, WP_091860557.1

Subsystem: Alanine and Aspartate Metabolism